Organism: Musa balbisiana
Source: MbalbisianaCyc enzyme list, placed on PMN pathways by enzyme name (computationally predicted pathway/genome database)

Reaction steps:
1. (indol-3-yl)acetate + L-phenylalanine + ATP => H+ + indole-3-acetyl-phenylalanine + AMP + diphosphate (EC 6.3)
   enzyme: indole-3-acetyl-phenylalanine synthetase, encoded by ITC1587_BCHR2_G04289, ITC1587_BCHR6_G14833, ITC1587_BCHR10_G30542, ITC1587_BCHR3_G08179, ITC1587_BCHR4_G08697, ITC1587_BCHR4_G09019, ITC1587_BCHR7_G21352, ITC1587_BCHR7_G18563, ITC1587_BCHR4_G11585, ITC1587_BCHR5_G11782
2. (indol-3-yl)acetate + L-valine + ATP => H+ + indole-3-acetyl-valine + AMP + diphosphate (EC 6.3)
   enzyme: indole-3-acetyl-valine synthetase, encoded by ITC1587_BCHR2_G04289, ITC1587_BCHR6_G14833, ITC1587_BCHR3_G08179, ITC1587_BCHR4_G08697, ITC1587_BCHR4_G09019, ITC1587_BCHR7_G21352, ITC1587_BCHR7_G18563, ITC1587_BCHR4_G11585, ITC1587_BCHR5_G11782
3. (indol-3-yl)acetate + L-glutamine + ATP => H+ + indole-3-acetyl-glutamine + AMP + diphosphate (EC 6.3)
   enzyme: indole-3-acetyl-glutamine synthetase, encoded by ITC1587_BCHR6_G14833, ITC1587_BCHR10_G30542, ITC1587_BCHR7_G18563
   follows step 1
4. (indol-3-yl)acetate + L-glutamate + ATP => H+ + indole-3-acetyl-glutamate + AMP + diphosphate (EC 6.3)
   enzyme: indole-3-acetyl-glutamate synthetase, encoded by ITC1587_BCHR2_G04289, ITC1587_BCHR6_G14833, ITC1587_BCHR10_G30542, ITC1587_BCHR3_G08179, ITC1587_BCHR4_G08697, ITC1587_BCHR4_G09019, ITC1587_BCHR7_G21352, ITC1587_BCHR7_G18563, ITC1587_BCHR4_G11585, ITC1587_BCHR5_G11782
   follows step 1, 2
5. (indol-3-yl)acetate + L-aspartate + ATP => H+ + indole-3-acetyl-L-aspartate + AMP + diphosphate (EC 6.3)
   enzyme: indole-3-acetyl-aspartate synthetase, encoded by ITC1587_BCHR2_G04289, ITC1587_BCHR6_G14833, ITC1587_BCHR10_G30542, ITC1587_BCHR3_G08179, ITC1587_BCHR4_G08697, ITC1587_BCHR4_G09019, ITC1587_BCHR7_G21352, ITC1587_BCHR7_G18563, ITC1587_BCHR4_G11585, ITC1587_BCHR5_G11782
   follows step 1, 2, 3
6. (indol-3-yl)acetate + L-alanine + ATP => H+ + indole-3-acetyl-L-alanine + AMP + diphosphate (EC 6.3)
   enzyme: indole-3-acetyl-alanine synthetase, encoded by ITC1587_BCHR6_G14833, ITC1587_BCHR10_G30542, ITC1587_BCHR7_G18563
   follows step 1, 2, 3, 4
7. (indol-3-yl)acetate + L-leucine + ATP => H+ + indole-3-acetyl-L-leucine + diphosphate + AMP (EC 6.3)
   no enzyme is linked to this step in the database
   follows step 1, 2, 3, 4, 5

Genes (10): ITC1587_BCHR2_G04289, ITC1587_BCHR6_G14833, ITC1587_BCHR10_G30542, ITC1587_BCHR3_G08179, ITC1587_BCHR4_G08697, ITC1587_BCHR4_G09019, ITC1587_BCHR7_G21352, ITC1587_BCHR7_G18563, ITC1587_BCHR4_G11585, ITC1587_BCHR5_G11782

Pathway name: indole-3-acetate inactivation VIII

Identifier: PWY-6219
Synonyms: IAA-amino acid conjugate biosynthesis; indole-3-acetyl-amino acid conjugate biosynthesis; IAA-amide conjugate biosynthesis
Pathway class: Indole-3-acetate Inactivation
Evidence in the reference record: experimental
References: PMID 15659623

Summary (from the reference record of this pathway):
Indole-3-acetic acid (IAA), a prevalent form of auxin, is an important phytohormone that affects many aspects of plant development throughout the whole plant life cycle. IAA also plays a crucial role in allowing plants to respond to the biotic and abiotic stimuli they encounter [PMID 15749753]. IAA is subject to a number of biochemical modifications that regulate its activity and allow plants to fine tune their levels of active auxin [PMID 15749753]. IAA can be conjugated to a number of amino acids through the activity of enzymes with structural similarity to the firefly luciferase family of adenylate forming enzymes [PMID 15659623]. Some of these amino acid modifications can be reversed through the activity of amido hydrolases [PMID 7792259, 10072397], suggesting that some compounds, such as IAA-alanine and IAA-leucine, are storage forms of auxin that can be metabolized to contribute to the pool of free auxin [PMID 15659623]. Other IAA-amino acid conjugates, such as IAA-aspartate, are targeted for further breakdown ([PMID 9733548] (see indole-3-acetate degradation IV) and act as intermediates in IAA catabolic pathways. Given the importance of auxin homeostatic maintenance, the transcripts encoding several IAA-amido synthetases are up-regulated in response to applications of free auxin (rev in [PMID 15659623]). Together with an array of other IAA-based modification pathways (see superpathway of indole-3-acetate conjugate biosynthesis), IAA-amino acid conjugation appears to play a vital role in regulating the active levels of a potent phytohormone.
